Organism: Streptomyces variegatus. Proteins placed by automatic annotation (unreviewed entries).

Other members. Genes: efp (UK15_21110, A0A0M2GNX7)

Pathway: polypeptide chain elongation (protein biosynthesis) in Streptomyces variegatus.
